Pathway: Galactose metabolism - Desulfitobacterium dehalogenans
KEGG pathway ddh00052
Organism: Desulfitobacterium dehalogenans (Prokaryotes > Bacteria > Clostridia > Desulfitobacterium)
The steps and any description are KEGG's general ones. This genome's genes are matched to them by orthology.
Class: Metabolism > Carbohydrate metabolism

## Reactions
- UDP-alpha-D-galactose <=> UDP-glucose. UDP-glucose <=> UDP-alpha-D-galactose (R00291, EC 5.1.3.2). Catalysed by UDP-glucose 4-epimerase: Desde_3142, Desde_3827.
- D-Tagatose 6-phosphate <=> D-Tagatose 1,6-bisphosphate. D-Tagatose 6-phosphate + ATP <=> D-Tagatose 1,6-bisphosphate + ADP (R03236, EC 2.7.1.11). Catalysed by 6-phosphofructokinase 1: Desde_2462; ATP-dependent phosphofructokinase / diphosphate-dependent phosphofructokinase: Desde_2015.
- D-Tagatose 6-phosphate <=> D-Tagatose 1,6-bisphosphate. CTP + D-Tagatose 6-phosphate <=> CDP + D-Tagatose 1,6-bisphosphate (R03237, EC 2.7.1.11). Catalysed by 6-phosphofructokinase 1: Desde_2462.
- D-Tagatose 6-phosphate <=> D-Tagatose 1,6-bisphosphate. UTP + D-Tagatose 6-phosphate <=> UDP + D-Tagatose 1,6-bisphosphate (R03238, EC 2.7.1.11). Catalysed by 6-phosphofructokinase 1: Desde_2462.
- D-Tagatose 6-phosphate <=> D-Tagatose 1,6-bisphosphate. ITP + D-Tagatose 6-phosphate <=> IDP + D-Tagatose 1,6-bisphosphate (R03239, EC 2.7.1.11). Catalysed by 6-phosphofructokinase 1: Desde_2462.
- Lactose => alpha-D-Glucose + D-Galactose. Lactose + H2O <=> alpha-D-Glucose + D-Galactose (R01678, EC 3.2.1.23). Catalysed by beta-galactosidase: Desde_3464.
- alpha-D-Glucose <=> alpha-D-Glucose 6-phosphate. ATP + alpha-D-Glucose <=> ADP + alpha-D-Glucose 6-phosphate (R01786, EC 2.7.1.2). Catalysed by glucokinase: Desde_2630.
- Galactan => D-Galactose. Galactan + H2O <=> D-Galactose + Galactan (R01105, EC 3.2.1.23). Catalysed by beta-galactosidase: Desde_3464.
- D-Glucose 1-phosphate <=> UDP-glucose. UTP + D-Glucose 1-phosphate <=> Diphosphate + UDP-glucose (R00289, EC 2.7.7.9). Catalysed by UTP--glucose-1-phosphate uridylyltransferase: Desde_1739, Desde_3874.
- D-Glucose 1-phosphate <=> alpha-D-Glucose 6-phosphate (R00959, EC 5.4.2.2). Catalysed by phosphoglucomutase: Desde_2272.
